Organism: Homo sapiens
Evidence: text mining, prediction, high-throughput screens or automatic expansion of pathway diagrams; not curated as such by hand

Text-mined or predicted regulation:
Transcription factors without a cited paper, each regulates transcription of [this gene product]: GABPA [ENCODE-proximal]; RFX2 [JASPAR, ReMap, DoRothEA confidence C]; TFAP2C [PAZAR, DoRothEA confidence D]

Target: THAP10
Identifier: Q9P2Z0
Protein name: THAP domain-containing protein 10